EMBL GEMs Mycobacterium parascrofulaceum ATCC BAA 614: Threonine and Lysine Metabolism
Organism: Mycobacterium parascrofulaceum ATCC BAA 614
14 reactions and 16 genes.
The model file names no subsystems; reactions are grouped by the subsystem or pathway that their identifiers have in BiGG, VMH, KEGG or MetaCyc, so a group may be only a fragment of its pathway.

1. L-2-amino-3-oxobutanoate decarboxylation (spontaneous) (AOBUTDs), EC 1.1.1.381
   L-2-Amino-3-oxobutanoate + H+ => Aminoacetone + CO2  (cytosol)
   Genes: none (spontaneous)

2. Aspartate kinase (ASPK), EC 2.7.2.4
   L-Aspartate + ATP <=> 4-Phospho-L-aspartate + ADP  (cytosol)
   Genes: WP_007166694.1

3. Aspartate-semialdehyde dehydrogenase (ASAD), EC 1.2.1.11
   L-Aspartate 4-semialdehyde + NADP+ + Phosphate <=> 4-Phospho-L-aspartate + H+ + NADPH  (cytosol)
   Genes: WP_007166693.1

4. Homoserine dehydrogenase (NADPH) (HSDy), EC 1.1.1.3
   L-Homoserine + NADP+ <=> L-Aspartate 4-semialdehyde + H+ + NADPH  (cytosol)
   Genes: WP_007169258.1

5. Dihydrodipicolinate synthase (DHDPS)
   L-Aspartate 4-semialdehyde + Pyruvate => 2,3-Dihydrodipicolinate + H+ + 2 H2O  (cytosol)
   Genes: WP_007171529.1 or WP_007171984.1

6. Dihydrodipicolinate reductase (NADPH) (DHDPRy), EC 1.3.1.26
   2,3-Dihydrodipicolinate + H+ + NADPH => NADP+ + 2,3,4,5-Tetrahydrodipicolinate  (cytosol)
   Genes: WP_007171503.1 or WP_007171506.1

7. Tetrahydrodipicolinate succinylase (THDPS), EC 2.3.1.117
   H2O + Succinyl-CoA + 2,3,4,5-Tetrahydrodipicolinate => CoA + N-Succinyl-2-L-amino-6-oxoheptanedioate  (cytosol)
   Genes: WP_085981598.1

8. Succinyldiaminopimelate transaminase (SDPTA), EC 2.6.1.17
   2-Oxoglutarate + N-Succinyl-LL-2,6-diaminoheptanedioate <=> L-Glutamate + N-Succinyl-2-L-amino-6-oxoheptanedioate  (cytosol)
   Genes: WP_007168663.1 or WP_050790057.1

9. Homoserine kinase (HSK), EC 2.7.1.39
   ATP + L-Homoserine => ADP + H+ + O-Phospho-L-homoserine  (cytosol)
   Genes: WP_007169260.1

10. Threonine synthase (THRS), EC 4.2.3.1
   H2O + O-Phospho-L-homoserine => Phosphate + L-Threonine  (cytosol)
   Genes: WP_007169259.1

11. Succinyl-diaminopimelate desuccinylase (SDPDS), EC 3.5.1.18
   H2O + N-Succinyl-LL-2,6-diaminoheptanedioate => LL-2,6-Diaminoheptanedioate + Succinate  (cytosol)
   Genes: WP_007169137.1

12. Diaminopimelate epimerase (DAPE), EC 5.1.1.7
   LL-2,6-Diaminoheptanedioate <=> Meso-2,6-Diaminoheptanedioate  (cytosol)
   Genes: WP_007171554.1

13. Diaminopimelate decarboxylase (DAPDC), EC 4.1.1.20
   Meso-2,6-Diaminoheptanedioate + H+ => CO2 + L-Lysine  (cytosol)
   Genes: WP_007169257.1

14. Lysine decarboxylase (LYSDC), EC 4.1.1.18
   H+ + L-Lysine => 1,5-Diaminopentane + CO2  (cytosol)
   Genes: WP_007171057.1

Genes: WP_007166693.1, WP_007166694.1, WP_007169257.1, WP_007171554.1, WP_007171503.1, WP_007171506.1, WP_007171529.1, WP_007171984.1, WP_007169258.1, WP_007169260.1, WP_007171057.1, WP_007169137.1, WP_007168663.1, WP_050790057.1, WP_085981598.1, WP_007169259.1